Organism: Tsukamurella paurometabola DSM 20162. Proteins placed by automatic annotation (unreviewed entries).

Other members. Genes: Tpau_0472 (D5US46)

Pathway: phytoene biosynthesis (carotenoid biosynthesis) in Tsukamurella paurometabola DSM 20162.
